EMBL GEMs Deinococcus phoenicis 1P10ME: Aromatic Compounds Degradation, B Ketoadipate pathway
Organism: Deinococcus phoenicis 1P10ME
6 reactions and 2 genes.
The model file names no subsystems; reactions are grouped by the subsystem or pathway that their identifiers have in BiGG, VMH, KEGG or MetaCyc, so a group may be only a fragment of its pathway.

- 4-Hydroxybenzoate + H+ + NADPH + O2 -> H2O + NADP+ + 3,4-Dihydroxybenzoate in the cytosol. 4 hydroxybenzoate NADPHoxygen oxidoreductase  3 hydroxylating (EC 1.14.13.33), no gene assigned.
- O2 + 3,4-Dihydroxybenzoate -> 2 H+ + Cis,cis-Butadiene-1,2,4-tricarboxylate in the cytosol. Protocatechuate 3 4 dioxygenase (EC 1.13.11.3), no gene assigned.
- H+ + Cis,cis-Butadiene-1,2,4-tricarboxylate -> 4-Carboxymuconolactone in the cytosol. MUCCY kt (EC 5.5.1.2), no gene assigned.
- H+ + 4-Carboxymuconolactone -> CO2 + 5-Oxo-4,5-dihydrofuran-2-acetate in the cytosol. 4CMLCL kt (EC 4.1.1.44), encoded by WP_034357500.1.
- H2O + 5-Oxo-4,5-dihydrofuran-2-acetate -> H+ + 3-Oxoadipate in the cytosol. 3-oxoadipate enol-lactone hydrolase (EC 3.1.1.24), encoded by WP_034353921.1.
- Succinyl-CoA + 3-Oxoadipate -> 3-Oxoadipyl-CoA + Succinate in the cytosol. 3-oxoadipate CoA-transferase (EC 2.8.3.6), no gene assigned.